Fluoroacetic acid toxicity
Organism: Sus scrofa. WikiPathways WP4966.
This pathway was inferred from Homo sapiens pathway WP4966.gpml (WP4966_r141723) with a 100.0% conversion rate.
Classified as: altered metabolic pathway; altered citric acid cycle pathway; disease pathway

Pathway on fluoroacetic acid toxicity describing how it ultimately leads to disturbance of the Krebs cycle.

How the pathway is wired (the order is not curated; it follows the arrows of the diagram):
1. Fluoroacetaldehyde is converted to Fluoroacetic acid (catalysed by (ALDH3A2, ALDH9A1, ALDH2))
2. Fluoroacetic acid + Acetate is converted to Fluoroacetyl-CoA (catalysed by ACSS2)
3. Fluoroacetyl-CoA is converted to Fluorocitric acid (catalysed by CS)
4. Fluorocitric acid is converted to 4-Hydroxy-trans-aconitate (catalysed by ACO2)
5. 4-Hydroxy-trans-aconitate inhibits ACO2
6. Citric acid is converted to Isocitric acid (catalysed by ACO2)

Members (6): ACO2, ALDH3A2, ALDH9A1, ACSS2, ALDH2, CS

Compounds: Isocitric acid (CHEBI:30887), 4-Hydroxy-trans-aconitate (Wikidata Q76106265), Fluoroacetic acid (CHEBI:30775), Fluoroacetyl-CoA (PubChem-compound 49859653), Citric acid (CHEBI:30769), Acetate (CAS 71-50-1), Fluoroacetaldehyde (CHEBI:14272), Fluorocitric acid (CAS 357-89-1)

Linked pathways: Citric acid cycle (Krebs cycle)
Diagram labels: Aldehyde dehydrogenases
References:
- Johnson BM et al. (2020) Metabolic and Pharmaceutical Aspects of Fluorinated Compounds. J Med Chem. PMID 32182061